# C5-Branched dibasic acid metabolism - Phaeobacter sp. G2
KEGG pathway phae00660
Organism: Phaeobacter sp. G2 (Prokaryotes > Bacteria > Alphaproteobacteria > Phaeobacter)
Genes are placed on KEGG's reference pathway by orthology. The organism may not use every step.
Class: Metabolism > Carbohydrate metabolism

[Isoleucine biosynthesis, pyruvate => 2-oxobutanoate (module M00535, partly present)]
Step 1: Pyruvate => (R)-2-Methylmalate. Reaction R07399. No gene is listed for this step.
Step 2: (R)-2-Methylmalate <=> 2-Methylmaleate. (R)-2-Methylmalate <=> 2-Methylmaleate + H2O (R03896, EC 4.2.1.35). Catalysed by 3-isopropylmalate/(R)-2-methylmalate dehydratase large subunit: leuC (N1037_05045), leuC (N1037_18810); 3-isopropylmalate/(R)-2-methylmalate dehydratase small subunit: leuD (N1037_05050), leuD (N1037_18815).
Step 3: 2-Methylmaleate <=> D-erythro-3-Methylmalate. 2-Methylmaleate + H2O <=> D-erythro-3-Methylmalate (R03898, EC 4.2.1.35). Catalysed by 3-isopropylmalate/(R)-2-methylmalate dehydratase large subunit: leuC; 3-isopropylmalate/(R)-2-methylmalate dehydratase small subunit: leuD.
Step 4: D-erythro-3-Methylmalate <=> 2-Oxobutanoate. 2-Oxobutanoate + CO2 + NADH + H+ <=> D-erythro-3-Methylmalate + NAD+ (R00994, EC 1.1.1.85). Catalysed by 3-isopropylmalate dehydrogenase: leuB (N1037_05055), leuB (N1037_18840).

[Further reactions]
* Pyruvate => (S)-2-Acetolactate. (S)-2-Acetolactate + CO2 <=> 2 Pyruvate (R00226, EC 2.2.1.6). Catalysed by acetolactate synthase I/II/III large subunit: N1037_10290, N1037_15465, N1037_16765, N1037_22485; acetolactate synthase I/III small subunit: ilvN (N1037_15470).
* Propanoyl-CoA + Glyoxylate <=> L-erythro-3-Methylmalyl-CoA (R00934, EC 4.1.3.24). Catalysed by malyl-CoA/(S)-citramalyl-CoA lyase: N1037_03410.
* L-erythro-3-Methylmalyl-CoA <=> 2-Methylfumaryl-CoA. L-erythro-3-Methylmalyl-CoA <=> 2-Methylfumaryl-CoA + H2O (R05076, EC 4.2.1.148). Catalysed by 2-methylfumaryl-CoA hydratase: N1037_04390.
* Itaconate <=> Itaconyl-CoA. ATP + Itaconate + CoA <=> ADP + Orthophosphate + Itaconyl-CoA (R02404, EC 6.2.1.5). Catalysed by succinyl-CoA synthetase alpha subunit: sucD (N1037_04350); succinyl-CoA synthetase beta subunit: sucC (N1037_04360).
* Itaconyl-CoA <=> Itaconate. Succinyl-CoA + Itaconate <=> Succinate + Itaconyl-CoA (R02407, EC 2.8.3.-). Catalysed by itaconate CoA-transferase: N1037_20375.
* (3S)-Citramalyl-CoA <=> Pyruvate. (3S)-Citramalyl-CoA <=> Acetyl-CoA + Pyruvate (R00237, EC 4.1.3.25). Catalysed by malyl-CoA/(S)-citramalyl-CoA lyase: N1037_03410.
* (S)-2-Methylmalate <=> (3S)-Citramalyl-CoA. Succinyl-CoA + (S)-2-Methylmalate <=> Succinate + (3S)-Citramalyl-CoA (R03154, EC 2.8.3.22). Catalysed by itaconate CoA-transferase: N1037_20375.
